Nucleotide excision repair - Pradoshia sp. D12
KEGG pathway prd03420
Organism: Pradoshia sp. D12 (Prokaryotes > Bacteria > Bacilli > Pradoshia)
Projected from a reference pathway through KEGG orthologs, so not all of it need apply to this organism.
Class: Genetic Information Processing > Replication and repair

Nucleotide excision repair (NER) is a mechanism to recognize and repair bulky DNA damage caused by compounds, environmental carcinogens, and exposure to UV-light. In humans hereditary defects in the NER pathway are linked to at least three diseases: xeroderma pigmentosum (XP), Cockayne syndrome (CS), and trichothiodystrophy (TTD). The repair of damaged DNA involves at least 30 polypeptides within two different sub-pathways of NER known as transcription-coupled repair (TCR-NER) and global genome repair (GGR-NER). TCR refers to the expedited repair of lesions located in the actively transcribed strand of genes by RNA polymerase II (RNAP II). In GGR-NER the first step of damage recognition involves XPC-hHR23B complex together with XPE complex (in prokaryotes, uvrAB complex). The following steps of GGR-NER and TCR-NER are similar.

Genes
* mfd (F7984_00290): transcription-repair coupling factor [K03723; EC 5.6.2.4]
* uvrA (F7984_17185): excinuclease ABC subunit UvrA [K03701]
* uvrB (F7984_17190): excinuclease ABC subunit UvrB [K03702]
* uvrC (F7984_14890): excinuclease ABC subunit UvrC [K03703]
* pcrA (F7984_01920): DNA helicase PcrA [K03657; EC 5.6.2.4]
* F7984_05085: ATP-dependent helicase [K03657; EC 5.6.2.4]
* F7984_10345: AAA family ATPase [K03657; EC 5.6.2.4]
* F7984_16635: AAA family ATPase [K03657; EC 5.6.2.4]
* ligA (F7984_01925): NAD-dependent DNA ligase LigA [K01972; EC 6.5.1.2]
* F7984_03780: hypothetical protein [K01972; EC 6.5.1.2]
* F7984_10265: ATP-dependent DNA helicase [K10844; EC 5.6.2.3]
